Glycine cleavage in Thermoanaerobacterium thermosaccharolyticum M0795

Genome GCF_000328545.1 (Clostridia); 5 of 5 orthologous groups present.

- GcvP1, Glycine cleavage system protein P (pyridoxal-binding), N-terminal domain (COG0403; EC 1.4.4.2): THETHE_RS09520 (WP_015312068.1, 451 aa)
  N(6)-[(R)-lipoyl]-L-lysyl-[glycine-cleavage complex H protein] + glycine + H(+) = N(6)-[(R)-S(8)-aminomethyldihydrolipoyl]-L-lysyl-[glycine-cleavage complex H protein] + CO2
- GcvP2, Glycine cleavage system protein P (pyridoxal-binding), C-terminal domain (COG1003; EC 1.4.4.2): THETHE_RS09525 (WP_015312069.1, 483 aa)
  N(6)-[(R)-lipoyl]-L-lysyl-[glycine-cleavage complex H protein] + glycine + H(+) = N(6)-[(R)-S(8)-aminomethyldihydrolipoyl]-L-lysyl-[glycine-cleavage complex H protein] + CO2
- GcvT, Glycine cleavage system protein T (aminomethyltransferase) (COG0404; EC 2.1.2.10): THETHE_RS09510 (WP_196795786.1, 370 aa)
  N(6)-[(R)-S(8)-aminomethyldihydrolipoyl]-L-lysyl-[protein] + (6S)-5,6,7,8-tetrahydrofolate = N(6)-[(R)-dihydrolipoyl]-L-lysyl-[protein] + (6R)-5,10-methylene-5,6,7,8-tetrahydrofolate + NH4(+)
- GcvH, Glycine cleavage system protein H (lipoate-binding) (COG0509): THETHE_RS09515 (WP_015312067.1, 124 aa)
- Lpd, Dihydrolipoyl dehydrogenase (COG1249; EC 1.8.1.4): THETHE_RS09535 (WP_015312071.1, 484 aa), THETHE_RS12045 (WP_015312482.1, 629 aa), THETHE_RS12250 (WP_015312524.1, 665 aa), THETHE_RS12360 (WP_015312545.1, 602 aa)
  N(6)-[(R)-dihydrolipoyl]-L-lysyl-[protein] + NAD(+) = N(6)-[(R)-lipoyl]-L-lysyl-[protein] + NADH + H(+)
